Lipopolysaccharide biosynthesis in Trinickia symbiotica

Class: Bacterial outer membrane biogenesis. Proteins placed by automatic annotation (unreviewed entries).

Member: 3-deoxy-8-phosphooctulonate synthase (EC 2.5.1.55). Genes: kdsA (C0Z20_23910, A0A2N7WWS9)
  D-arabinose 5-phosphate + phosphoenolpyruvate + H2O = 3-deoxy-alpha-D-manno-2-octulosonate-8-phosphate + phosphate [RHEA:14053]
